Fatty Acid Degradation in Agathobaculum butyriciproducens (metagenomic species pangenome msp_0769)
Subsystem of Gut microbiome atlas model msp_0769, a genome-scale metabolic model of Agathobaculum butyriciproducens (metagenomic species pangenome msp_0769). It holds 6 reactions.
The model file names no subsystems; reactions are grouped by the subsystem or pathway that their identifiers have in BiGG, VMH, KEGG or MetaCyc, so a group may be only a fragment of its pathway.

- CoA + Acetoacetyl-CoA → 2 Acetyl-CoA in the cytosol. Acetyl-CoA:acetyl-CoA C-acetyltransferase (EC 2.3.1.16, 2.3.1.9), no gene assigned.
- (S)-3-Hydroxybutyryl-CoA ⇌ H2O + Crotonyl-CoA in the cytosol. (S)-3-Hydroxybutanoyl-CoA hydro-lyase (EC 4.2.1.17), no gene assigned.
- Crotonyl-CoA + FADH2 → FAD + Butyryl-CoA in the cytosol. Butanoyl-CoA:oxygen 2-oxidoreductase (EC 1.3.3.6, 1.3.99.2, 1.3.99.3, 1.3.99.-), no gene assigned.
- FADH2 + (2E)-Hexenoyl-CoA → FAD + Hexanoyl-CoA in the cytosol. Hexanoyl-CoA:(acceptor) 2,3-oxidoreductase (EC 1.3.3.6, 1.3.99.2, 1.3.99.3, 1.3.99.13, 1.3.99.-), no gene assigned.
- NADH + H+ + RCHO → NAD + 1-Alcohol in the cytosol. primary_alcohol:NAD+ oxidoreductase (EC 1.1.1.1, 1.1.1.71), no gene assigned.
- NAD + Reduced rubredoxin ⇌ NADH + H+ + Oxidized rubredoxin in the cytosol. Rubredoxin:NAD+ oxidoreductase (EC 1.18.1.1, 1.18.1.4), no gene assigned.